Organism: Capillibacterium thermochitinicola. Proteins placed by automatic annotation (unreviewed entries).

Sub-pathway: D-fructose 6-phosphate from N-acetylneuraminate
Step 5 of 5: glucosamine-6-phosphate deaminase (EC 3.5.99.6). Genes: nagB (G5B42_06870, A0A8J6LSI4)
  alpha-D-glucosamine 6-phosphate + H2O = beta-D-fructose 6-phosphate + NH4(+) [RHEA:12172]

Pathway: N-acetylneuraminate degradation (amino-sugar metabolism) in Capillibacterium thermochitinicola.
